Pathway: Base excision repair - Sinorhizobium sojae
KEGG pathway esj03410
Organism: Sinorhizobium sojae (Prokaryotes > Bacteria > Alphaproteobacteria > Sinorhizobium)
Projected from a reference pathway through KEGG orthologs, so not all of it need apply to this organism.
Class: Genetic Information Processing > Replication and repair

## Genes
* SJ05684_c35430: Endonuclease III [K10773; EC 3.2.2.-, 4.2.99.18]
* SJ05684_c29410: Uracil-DNA glycosylase, family 1 [K03648; EC 3.2.2.27]
* SJ05684_c05440: A/G-specific adenine glycosylase [K03575; EC 3.2.2.31]
* SJ05684_b45630: DNA-3-methyladenine glycosylase II [K03652; EC 3.2.2.21]
* SJ05684_c37030: Formamidopyrimidine-DNA glycosylase [K10563; EC 3.2.2.23, 4.2.99.18]
* SJ05684_c26530: DNA-3-methyladenine glycosylase II [K01247; EC 3.2.2.21]
* SJ05684_c03860: DNA-3-methyladenine glycosylase [K01246; EC 3.2.2.20]
* SJ05684_b51100: Uracil-DNA glycosylase, putative family 6 [K21929; EC 3.2.2.27]
* SJ05684_c06620: Uracil-DNA glycosylase, family 4 [K21929; EC 3.2.2.27]
* SJ05684_c13650: Exodeoxyribonuclease III [K01142; EC 3.1.11.2]
* SJ05684_c31660: Exodeoxyribonuclease III [K01142; EC 3.1.11.2]
* SJ05684_b44430: Exodeoxyribonuclease III [K01142; EC 3.1.11.2]
* SJ05684_c34800: DNA polymerase I [K02335; EC 2.7.7.7]
* SJ05684_c14090: Single-stranded-DNA-specific exonuclease RecJ [K07462; EC 3.1.-.-]
* SJ05684_c22470: DNA ligase [K01972; EC 6.5.1.2]
